Organism: Zoysia japonica ssp. nagirizaki
Source: MapMan bin assignment (PLAZA 5.0)

Oxidase (7):
Zjn_sc00138.1.g00950.1.am.mk, Zjn_sc00021.1.g01280.1.am.mk, Zjn_sc00037.1.g05610.1.am.mk, Zjn_sc00142.1.g00200.1.am.mk, Zjn_sc02483.1.g00010.1.am.mk, Zjn_sc00081.1.g00270.1.sm.mk, Zjn_sc00150.1.g00080.1.am.mk

MapMan bin: Redox homeostasis > ascorbate-based redox regulation > ascorbate metabolism > L-gulose and D-gluconorate biosynthesis pathways
Identifier: 10.5.6.2
Parent bin: Redox homeostasis > ascorbate-based redox regulation > ascorbate metabolism
Child terms with annotated genes: Redox homeostasis > ascorbate-based redox regulation > ascorbate metabolism > L-gulose and D-gluconorate biosynthesis pathways > L-gulono-1,4-lactone oxidase (GULLO) (7)
